Valine, leucine, and isoleucine metabolism in Lachnospiraceae nov ERR1022433
Subsystem of AGORA2 Lachnospiraceae nov ERR1022433, a genome-scale metabolic model of Lachnospiraceae nov ERR1022433, version 2.01. It holds 24 reactions and 15 genes.
Reactions are grouped by the subsystem they have in other AGORA2 strains.

1. (R)-2,3-Dihydroxy-3-methylpentanoate:NADP+ oxidoreductase (23DHMPO), EC 1.1.1.86
   (R)-2,3-Dihydroxy-3-methylpentanoate + Nicotinamide adenine dinucleotide phosphate <=> (R)-3-Hydroxy-3-methyl-2-oxopentanoate + proton + Nicotinamide adenine dinucleotide phosphate - reduced  (cytoplasm)
   Genes: ERR1022433.contigs.RAST.CDS.5401

2. (S)-2-Aceto-2-hydroxybutanoate isomerase (2AHBUTI), EC 1.1.1.86, 5.4.99.3
   (S)-2-Aceto-2-hydroxybutanoate <=> (R)-3-Hydroxy-3-methyl-2-oxopentanoate  (cytoplasm)
   Genes: ERR1022433.contigs.RAST.CDS.5401

3. acyl-CoA dehydrogenase (Isobutiryl-CoA) (ACOADH2), EC 1.3.8.1
   2 isobutyryl-CoA(4-) + O2 => 2 2-Methylprop-2-enoyl-CoA + 2 Water  (cytoplasm)
   Genes: ERR1022433.contigs.RAST.CDS.5360

4. dihydroxy-acid dehydratase (2,3-dihydroxy-3-methylbutanoate) (DHAD1), EC 4.2.1.9
   (R)-2,3-Dihydroxy-3-methylbutanoate => 3-methyl-2-oxobutanoate + Water  (cytoplasm)
   Genes: ERR1022433.contigs.RAST.CDS.739 or ERR1022433.contigs.RAST.CDS.5065

5. 3-methyl-2-oxobutanoate synthase (3MOBS), EC 2.3.3.13, 4.1.3.12
   3-Carboxy-3-hydroxy-4-methylpentanoate + Coenzyme A + proton <=> 3-methyl-2-oxobutanoate + Acetyl-CoA + Water  (cytoplasm)
   Genes: ERR1022433.contigs.RAST.CDS.1977

6. Valine Transaminase (VALTA), EC 2.6.1.42, 2.6.1.6
   2-Oxoglutarate + L-valine <=> 3-methyl-2-oxobutanoate + L-glutamate  (cytoplasm)
   Genes: ERR1022433.contigs.RAST.CDS.4081

7. Isoleucine Transaminase (ILETA), EC 2.6.1.42
   2-Oxoglutarate + L-isoleucine <=> 3-methyl-2-oxopentanoate + L-glutamate  (cytoplasm)
   Genes: ERR1022433.contigs.RAST.CDS.4081

8. 2-oxoisovalerate dehydrogenase (acylating; 3-methyl-2-oxopentanoate) (OIVD3), EC 1.2.1.25
   3-methyl-2-oxopentanoate + Coenzyme A + Nicotinamide adenine dinucleotide => 2-methylbutanoyl-CoA(4-) + Carbon dioxide + Nicotinamide adenine dinucleotide - reduced  (cytoplasm)

9. (S)-2-methylbutanoyl-CoA:oxygen 2,3-oxidoreductase (ACOAD20), EC 1.3.8.1
   2 2-methylbutanoyl-CoA(4-) + O2 => 2 2-methylcrotonoyl-CoA(4-) + 2 Water  (cytoplasm)
   Genes: ERR1022433.contigs.RAST.CDS.5360

10. Leucine Transaminase (LEUTA), EC 2.6.1.42, 2.6.1.6, 2.6.1.67
   2-Oxoglutarate + L-leucine <=> 4-methyl-2-oxopentanoate + L-glutamate  (cytoplasm)
   Genes: ERR1022433.contigs.RAST.CDS.4081

11. 2-oxoisovalerate dehydrogenase (acylating; 4-methyl-2-oxopentaoate) (OIVD1r), EC 1.2.1.25
   4-methyl-2-oxopentanoate + Coenzyme A + Nicotinamide adenine dinucleotide <=> Carbon dioxide + Isovaleryl-CoA + Nicotinamide adenine dinucleotide - reduced  (cytoplasm)

12. Dihydroxy-acid dehydratase (2,3-dihydroxy-3-methylpentanoate) (DHAD2), EC 4.2.1.9
   (R)-2,3-Dihydroxy-3-methylpentanoate => 3-methyl-2-oxopentanoate + Water  (cytoplasm)
   Genes: ERR1022433.contigs.RAST.CDS.739 or ERR1022433.contigs.RAST.CDS.5065

13. 3-isopropylmalate dehydrogenase (EC 1.1.1.85) (IPMDr)
   3-Carboxy-2-hydroxy-4-methylpentanoate + Nicotinamide adenine dinucleotide <=> 3-Carboxy-4-methyl-2-oxopentanoate + proton + Nicotinamide adenine dinucleotide - reduced  (cytoplasm)
   Genes: ERR1022433.contigs.RAST.CDS.738

14. 3-isopropylmalate dehydratase (IPPMIa), EC 4.2.1.33
   3-Carboxy-2-hydroxy-4-methylpentanoate <=> 2-Isopropylmaleate + Water  (cytoplasm)
   Genes: ERR1022433.contigs.RAST.CDS.1902 or ERR1022433.contigs.RAST.CDS.1901 or (ERR1022433.contigs.RAST.CDS.1902 and ERR1022433.contigs.RAST.CDS.1901)

15. 2-isopropylmalate hydratase (IPPMIb), EC 4.2.1.33
   2-Isopropylmaleate + Water <=> 3-Carboxy-3-hydroxy-4-methylpentanoate  (cytoplasm)
   Genes: ERR1022433.contigs.RAST.CDS.1902 or ERR1022433.contigs.RAST.CDS.1901 or (ERR1022433.contigs.RAST.CDS.1902 and ERR1022433.contigs.RAST.CDS.1901)

16. ketol-acid reductoisomerase (2,3-dihydroxy-3-methylbutanoate) (KARA1), EC 1.1.1.86
   (R)-2,3-Dihydroxy-3-methylbutanoate + Nicotinamide adenine dinucleotide phosphate <=> (S)-2-Acetolactate + proton + Nicotinamide adenine dinucleotide phosphate - reduced  (cytoplasm)
   Genes: ERR1022433.contigs.RAST.CDS.5401

17. 2-Acetolactate pyruvate-lyase (carboxylating) (ACLS_b), EC 2.2.1.6
   (S)-2-Acetolactate + Thiamine diphosphate <=> Hydroxy ethyl Thiamin diphosphate + Pyruvate  (cytoplasm)
   Genes: (ERR1022433.contigs.RAST.CDS.5402 or ERR1022433.contigs.RAST.CDS.5067) and (ERR1022433.contigs.RAST.CDS.740 or ERR1022433.contigs.RAST.CDS.5068)

18. (S)-2-Aceto-2-hydroxybutanoate pyruvate-lyase (carboxylating) (ACHBPL), EC 2.2.1.6
   2-Oxobutanoate + Hydroxy ethyl Thiamin diphosphate <=> (S)-2-Aceto-2-hydroxybutanoate + Thiamine diphosphate  (cytoplasm)
   Genes: (ERR1022433.contigs.RAST.CDS.5068 or ERR1022433.contigs.RAST.CDS.740) and (ERR1022433.contigs.RAST.CDS.5402 or ERR1022433.contigs.RAST.CDS.5067)

19. pyruvatethiamin diphosphate acetaldehydetransferase (ACLS_a), EC 2.2.1.6
   proton + Pyruvate + Thiamine diphosphate => Carbon dioxide + Hydroxy ethyl Thiamin diphosphate  (cytoplasm)
   Genes: (ERR1022433.contigs.RAST.CDS.740 or ERR1022433.contigs.RAST.CDS.5068) and (ERR1022433.contigs.RAST.CDS.5067 or ERR1022433.contigs.RAST.CDS.5402)

20. (S)-2-Acetolactate isomerase (ALACI), EC 5.4.99.3, 1.1.1.86
   (S)-2-Acetolactate <=> 2-Oxo-3-hydroxyisovalerate  (cytoplasm)
   Genes: ERR1022433.contigs.RAST.CDS.5401

21. ketol-acid reductoisomerase (2,3-dihydroxy-3-methylbutanoate) (KARA3), EC 1.1.1.86
   (R)-2,3-Dihydroxy-3-methylbutanoate + Nicotinamide adenine dinucleotide phosphate <=> 2-Oxo-3-hydroxyisovalerate + proton + Nicotinamide adenine dinucleotide phosphate - reduced  (cytoplasm)
   Genes: ERR1022433.contigs.RAST.CDS.5401

22. methylmalonate-semialdehyde dehydrogenase (MMSAD1), EC 1.2.1.27
   2-methyl-3-oxopropanoate + Coenzyme A + Nicotinamide adenine dinucleotide => Carbon dioxide + Nicotinamide adenine dinucleotide - reduced + Propanoyl-CoA  (cytoplasm)
   Genes: ERR1022433.contigs.RAST.CDS.2841

23. methylmalonate-semialdehyde dehydrogenase (propanol) (MMSAD2), EC 1.2.1.27
   Coenzyme A + Nicotinamide adenine dinucleotide + Propanal => proton + Nicotinamide adenine dinucleotide - reduced + Propanoyl-CoA  (cytoplasm)
   Genes: ERR1022433.contigs.RAST.CDS.2045

24. methylmalonate-semialdehyde dehydrogenase (malonic semialdehyde) (MMSAD3), EC 1.2.1.27
   Coenzyme A + 3-oxopropanoate + Nicotinamide adenine dinucleotide => Acetyl-CoA + Carbon dioxide + Nicotinamide adenine dinucleotide - reduced  (cytoplasm)
   Genes: ERR1022433.contigs.RAST.CDS.2841

Genes: ERR1022433.contigs.RAST.CDS.5401, ERR1022433.contigs.RAST.CDS.1977, ERR1022433.contigs.RAST.CDS.5068, ERR1022433.contigs.RAST.CDS.740, ERR1022433.contigs.RAST.CDS.5402, ERR1022433.contigs.RAST.CDS.5067, ERR1022433.contigs.RAST.CDS.5360, ERR1022433.contigs.RAST.CDS.739, ERR1022433.contigs.RAST.CDS.5065, ERR1022433.contigs.RAST.CDS.4081, ERR1022433.contigs.RAST.CDS.738, ERR1022433.contigs.RAST.CDS.1902, ERR1022433.contigs.RAST.CDS.1901, ERR1022433.contigs.RAST.CDS.2841, ERR1022433.contigs.RAST.CDS.2045